Organism: Castanea mollissima. Proteins placed by automatic annotation (unreviewed entries).

Other members. Genes: CMV_029653 (A0A8J4Q7E0), CMV_029570 (A0A8J4QB41), CMV_027249 (A0A8J4QK67), CMV_019875 (A0A8J4QXB9), CMV_012276 (A0A8J4R280), CMV_012830 (A0A8J4R2W3), CMV_016438 (A0A8J4R6H4), CMV_010432 (A0A8J4R6X2), CMV_001915 (A0A8J4RK12), CMV_004743 (A0A8J4RRD6), CMV_006651 (A0A8J4RWF1), CMV_030178 (A0A8J4V3C4), CMV_021407 (A0A8J4V984), CMV_030771 (A0A8J4V9H2), CMV_012337 (A0A8J4VJ61), CMV_008942 (A0A8J4VRD8), CMV_016493 (A0A8J4VRQ6), CMV_007514 (A0A8J4VSR7), CMV_013692 (A0A8J4VVB3)

Pathway: glycosylphosphatidylinositol-anchor biosynthesis (glycolipid biosynthesis) in Castanea mollissima.
